Organism: Nitrosomonas mobilis. Proteins placed by automatic annotation (unreviewed entries).

Sub-pathway: N(2)-acetyl-L-ornithine from L-glutamate
Step 1 of 4: amino-acid N-acetyltransferase (EC 2.3.1.1). Genes: argA (NSMM_480094, A0A1G5SG54)
  L-glutamate + acetyl-CoA = N-acetyl-L-glutamate + CoA + H(+) [RHEA:24292]
Step 1 of 4: amino-acid N-acetyltransferase (EC 2.3.1.1); glutamate N-acetyltransferase (EC 2.3.1.35). Genes: argJ (NSMM_380135, A0A1G5SE92)
  L-glutamate + acetyl-CoA = N-acetyl-L-glutamate + CoA + H(+) [RHEA:24292]
  N(2)-acetyl-L-ornithine + L-glutamate = N-acetyl-L-glutamate + L-ornithine [RHEA:15349]
Step 2 of 4: acetylglutamate kinase (EC 2.7.2.8). Genes: argB (NSMM_340054, A0A1G5SDD5)
  N-acetyl-L-glutamate + ATP = N-acetyl-L-glutamyl 5-phosphate + ADP [RHEA:14629]
Step 3 of 4: N-acetyl-gamma-glutamyl-phosphate reductase (EC 1.2.1.38). Genes: argC (NSMM_160015, A0A1G5SB55)
  N-acetyl-L-glutamate 5-semialdehyde + phosphate + NADP(+) = N-acetyl-L-glutamyl 5-phosphate + NADPH + H(+) [RHEA:21588]
Step 4 of 4: acetylornithine transaminase (EC 2.6.1.11). Genes: argD (NSMM_560004, A0A1G5SGY8)
  N(2)-acetyl-L-ornithine + 2-oxoglutarate = N-acetyl-L-glutamate 5-semialdehyde + L-glutamate [RHEA:18049]

Sub-pathway: carbamoyl phosphate from bicarbonate
Step 1 of 1: carbamoyl-phosphate synthase (glutamine-hydrolyzing) (EC 6.3.5.5). Genes: carA (NSMM_370065, A0A1G5SDK1)
  hydrogencarbonate + L-glutamine + 2 ATP + H2O = carbamoyl phosphate + L-glutamate + 2 ADP + phosphate + 2 H(+) [RHEA:18633]
  L-glutamine + H2O = L-glutamate + NH4(+) [RHEA:15889]
Step 1 of 1: carbamoyl-phosphate synthase (glutamine-hydrolyzing) (EC 6.3.5.5); carbamoyl-phosphate synthase (ammonia) (EC 6.3.4.16). Genes: carB (NSMM_370064, A0A1G5SDM1)
  hydrogencarbonate + L-glutamine + 2 ATP + H2O = carbamoyl phosphate + L-glutamate + 2 ADP + phosphate + 2 H(+) [RHEA:18633]
  hydrogencarbonate + NH4(+) + 2 ATP = carbamoyl phosphate + 2 ADP + phosphate + 2 H(+) [RHEA:18029]

Sub-pathway: L-arginine from L-ornithine and carbamoyl phosphate
Step 1 of 3: ornithine carbamoyltransferase (EC 2.1.3.3). Genes: argF (NSMM_610022, A0A1G5SHK9)
  carbamoyl phosphate + L-ornithine = L-citrulline + phosphate + H(+) [RHEA:19513]
Step 2 of 3: argininosuccinate synthase (EC 6.3.4.5). Genes: argG (NSMM_610023, A0A1G5SJR2)
  L-citrulline + L-aspartate + ATP = 2-(N(omega)-L-arginino)succinate + AMP + diphosphate + H(+) [RHEA:10932]
Step 3 of 3: argininosuccinate lyase (EC 4.3.2.1). Genes: argH (NSMM_370034, A0A1G5SDJ1)
  2-(N(omega)-L-arginino)succinate = fumarate + L-arginine [RHEA:24020]

Pathway: L-arginine biosynthesis (amino-acid biosynthesis) in Nitrosomonas mobilis.
